MapMan bin: Cell wall organisation > hemicellulose > heteromannan > biosynthesis > galactoglucomannan galactosyltransferase (MUCI10)
Species: Lupinus albus
Database: MapMan bin assignment (PLAZA 5.0)
Identifier: 21.2.3.1.3
Parent bin: Cell wall organisation > hemicellulose > heteromannan > biosynthesis

Genes assigned to this bin (4):
Lalb_Chr05g0213771, Lalb_Chr09g0334101, Lalb_Chr09g0334111, Lalb_Chr16g0389301
